MapMan bin: Enzyme classification > EC_1 oxidoreductases > EC_1.11 oxidoreductase acting on peroxide as acceptor
Species: Acer truncatum
Database: MapMan bin assignment (PLAZA 5.0)
Identifier: 50.1.11
Parent bin: Enzyme classification > EC_1 oxidoreductases

Genes assigned to this bin (1):
- Atru.chr13.148
